MapMan bin: Protein modification > targeting peptide maturation > mitochondrion > mitochondrial intermediate peptidase (OCT1/MIP)
Species: Solanum lycopersicum
Database: MapMan bin assignment (PLAZA 5.0)
Identifier: 18.11.2.4
Parent bin: Protein modification > targeting peptide maturation > mitochondrion

Genes assigned to this bin (1):
- LOC101249800 (mitochondrial intermediate peptidase, mitochondrial)
